One subsystem of AGORA2 Prevotella buccalis DNF00985, a genome-scale metabolic model of Prevotella buccalis DNF00985, version 2.01: 3 reactions and 4 genes.
Reactions are grouped by the subsystem they have in other AGORA2 strains.

1. Acetoacetyl Coenzyme A:Acetate Coa-Transferase, EC 6.2.1.16
   Acetoacetate + ATP + CoA => Acetoacetyl-CoA + AMP + Diphosphate  (cytoplasm)
   Genes: unknown gene and (HMPREF2140_RS01130 or HMPREF2140_RS01860)
   Rhea 16120; KEGG R01357; MetaNetX MNXR95136

2. Phosphate acetyltransferase, EC 2.3.1.8
   phosphate + Propanoyl-CoA => CoA + Propanoyl phosphate  (cytoplasm)
   Genes: HMPREF2140_RS09460
   MetaNetX MNXR4501

3. Propionate kinase, EC 2.7.2.1
   ADP + Propanoyl phosphate <=> ATP + Propionate  (cytoplasm)
   Genes: HMPREF2140_RS09465
   MetaNetX MNXR4375

Subsystem: Propanoate metabolism